Pathway: Ascorbate and aldarate metabolism - Pectobacterium punjabense
KEGG pathway ppuj00053
Organism: Pectobacterium punjabense (Prokaryotes > Bacteria > Enterobacteria > Pectobacterium)
Projected from a reference pathway through KEGG orthologs, so not all of it need apply to this organism.
Class: Metabolism > Carbohydrate metabolism

[Ascorbate degradation, ascorbate => D-xylulose-5P (module M00550, partly present)]
(1) Ascorbate => L-Ascorbate 6-phosphate. Protein N(pi)-phospho-L-histidine + Ascorbate <=> Protein histidine + L-Ascorbate 6-phosphate (R07671, EC 2.7.1.194). Catalysed by ascorbate PTS system EIIA or EIIAB component: E2566_10420; ascorbate PTS system EIIB component: E2566_10435.
(2) L-Ascorbate 6-phosphate => 3-Dehydro-L-gulonate 6-phosphate. Reaction R07677. No gene is listed for this step.
(3) 3-Dehydro-L-gulonate 6-phosphate => L-Xylulose 5-phosphate. 3-Dehydro-L-gulonate 6-phosphate + H+ <=> L-Xylulose 5-phosphate + CO2 (R07125, EC 4.1.1.85). Catalysed by 3-dehydro-L-gulonate-6-phosphate decarboxylase: ulaD (E2566_18685).
(4) L-Xylulose 5-phosphate => L-Ribulose 5-phosphate. L-Ribulose 5-phosphate <=> L-Xylulose 5-phosphate (R03244, EC 5.1.3.22). Catalysed by L-ribulose-5-phosphate 3-epimerase: E2566_18690.
(5) L-Ribulose 5-phosphate <=> D-Xylulose 5-phosphate (R05850, EC 5.1.3.4). Catalysed by L-ribulose-5-phosphate 4-epimerase: araD (E2566_12210), araD (E2566_18695).

[Further reactions]
  UDP-glucose => UDP-glucuronate. UDP-glucose + H2O + 2 NAD+ <=> UDP-glucuronate + 2 NADH + 2 H+ (R00286, EC 1.1.1.22). Catalysed by UDPglucose 6-dehydrogenase: E2566_15120.
  L-Gulonate <=> L-Gulono-1,4-lactone. L-Gulono-1,4-lactone + H2O <=> L-Gulonate (R02933, EC 3.1.1.17). Catalysed by gluconolactonase: E2566_18660.
  D-Glucarate <=> 5-Dehydro-4-deoxy-D-glucarate. D-Glucarate <=> 5-Dehydro-4-deoxy-D-glucarate + H2O (R02752, EC 4.2.1.40). Catalysed by glucarate dehydratase: gudD (E2566_17085).
  5-Dehydro-4-deoxy-D-glucarate <=> 2-Hydroxy-3-oxopropanoate + Pyruvate. 5-Dehydro-4-deoxy-D-glucarate <=> Pyruvate + 2-Hydroxy-3-oxopropanoate (R02754, EC 4.1.2.20). Catalysed by 2-dehydro-3-deoxyglucarate aldolase: garL (E2566_17080).
  2-Hydroxy-3-oxopropanoate + Pyruvate <=> 2-Dehydro-3-deoxy-D-glucarate (R03277, EC 4.1.2.20). Catalysed by 2-dehydro-3-deoxyglucarate aldolase: garL.
  D-Glucarate <=> 2-Dehydro-3-deoxy-D-glucarate. D-Glucarate <=> 2-Dehydro-3-deoxy-D-glucarate + H2O (R08056, EC 4.2.1.40). Catalysed by glucarate dehydratase: gudD.
  L-Galactonate => D-Tagaturonate. L-Galactonate + NAD+ <=> D-Tagaturonate + NADH + H+ (R12146, EC 1.1.1.414). Catalysed by L-galactonate 5-dehydrogenase: E2566_00270.
  3-Dehydro-L-gulonate <=> (4R,5S)-4,5,6-Trihydroxy-2,3-dioxohexanoate. 3-Dehydro-L-gulonate + NAD+ <=> (4R,5S)-4,5,6-Trihydroxy-2,3-dioxohexanoate + NADH + H+ (R02637, EC 1.1.1.130). Catalysed by 3-dehydro-L-gulonate 2-dehydrogenase: E2566_18665.
  3-Dehydro-L-gulonate <=> (4R,5S)-4,5,6-Trihydroxy-2,3-dioxohexanoate. 3-Dehydro-L-gulonate + NADP+ <=> (4R,5S)-4,5,6-Trihydroxy-2,3-dioxohexanoate + NADPH + H+ (R02639, EC 1.1.1.130). Catalysed by 3-dehydro-L-gulonate 2-dehydrogenase: E2566_18665.
  D-Galactarate <=> 5-Dehydro-4-deoxy-D-glucarate. D-Galactarate <=> 5-Dehydro-4-deoxy-D-glucarate + H2O (R05608, EC 4.2.1.42). Catalysed by galactarate dehydratase: garD (E2566_17110); L-talarate/galactarate dehydratase: E2566_05250.
  3-Dehydro-L-gulonate => 3-Dehydro-L-gulonate 6-phosphate. 3-Dehydro-L-gulonate + ATP <=> 3-Dehydro-L-gulonate 6-phosphate + ADP (R07127, EC 2.7.1.53). Catalysed by L-xylulokinase: E2566_18680.
